L-tryptophan biosynthesis in Endomicrobium proavitum

Class: Amino-acid biosynthesis. Proteins placed by automatic annotation (unreviewed entries).

Sub-pathway: L-tryptophan from chorismate
Step 1 of 5: anthranilate synthase (EC 4.1.3.27). Genes: trpE (Epro_0708, A0A0G3WJP7)
  chorismate + L-glutamine = anthranilate + pyruvate + L-glutamate + H(+) [RHEA:21732]
Step 2 of 5: anthranilate phosphoribosyltransferase (EC 2.4.2.18). Genes: trpD (Epro_0706, A0A0G3WJM6)
  N-(5-phospho-beta-D-ribosyl)anthranilate + diphosphate = 5-phospho-alpha-D-ribose 1-diphosphate + anthranilate [RHEA:11768]
Step 3 of 5: phosphoribosylanthranilate isomerase (EC 5.3.1.24). Genes: trpF (Epro_0704, A0A0G3WIF8), trpF (Epro_0425, A0A0G3WJX2)
  N-(5-phospho-beta-D-ribosyl)anthranilate = 1-(2-carboxyphenylamino)-1-deoxy-D-ribulose 5-phosphate [RHEA:21540]
Step 4 of 5: indole-3-glycerol-phosphate synthase (EC 4.1.1.48). Genes: trpC (Epro_0705, A0A0G3WKS2)
  1-(2-carboxyphenylamino)-1-deoxy-D-ribulose 5-phosphate + H(+) = (1S,2R)-1-C-(indol-3-yl)glycerol 3-phosphate + CO2 + H2O [RHEA:23476]
Step 5 of 5: tryptophan synthase (EC 4.2.1.20). Genes: trpA (Epro_0702, A0A0G3WHH7), trpB (Epro_0703, A0A0G3WJP2), trpB (Epro_1060, A0A0G3WLR2)
  (1S,2R)-1-C-(indol-3-yl)glycerol 3-phosphate + L-serine = D-glyceraldehyde 3-phosphate + L-tryptophan + H2O [RHEA:10532]
